# RNA polymerase - Acidihalobacter prosperus
KEGG pathway aprs03020
Organism: Acidihalobacter prosperus (Prokaryotes > Bacteria > other Gammaproteobacteria > Acidihalobacter)
Projected from a reference pathway through KEGG orthologs, so not all of it need apply to this organism.
Class: Genetic Information Processing > Transcription

## Genes
BI364_12705: DNA-directed RNA polymerase subunit beta [K03043; EC 2.7.7.6]
BI364_12700: DNA-directed RNA polymerase subunit beta' [K03046; EC 2.7.7.6]
BI364_12550: DNA-directed RNA polymerase subunit alpha [K03040; EC 2.7.7.6]
BI364_00460: DNA-directed RNA polymerase subunit omega [K03060; EC 2.7.7.6]
